Pathway: Vitamin B6 metabolism - Charadrius vociferus (killdeer)
KEGG pathway cvf00750
Organism: Charadrius vociferus (killdeer) (Eukaryotes > Animals > Birds > other Neoaves)
Projected from a reference pathway through KEGG orthologs, so not all of it need apply to this organism.
Class: Metabolism > Metabolism of cofactors and vitamins

Reactions:
* 2-Oxo-3-hydroxy-4-phosphobutanoate <=> O-Phospho-4-hydroxy-L-threonine. O-Phospho-4-hydroxy-L-threonine + 2-Oxoglutarate <=> 2-Oxo-3-hydroxy-4-phosphobutanoate + L-Glutamate (R05085, EC 2.6.1.52). Catalysed by phosphoserine aminotransferase: PSAT1 (104284399).
* Pyridoxal => Pyridoxal phosphate. ATP + Pyridoxal <=> ADP + Pyridoxal phosphate (R00174, EC 2.7.1.35). Catalysed by pyridoxine kinase: PDXK (104292064).
* Pyridoxal phosphate => Pyridoxal. Pyridoxal phosphate + H2O <=> Pyridoxal + Orthophosphate (R00173, EC 3.1.3.74). Catalysed by pyridoxal phosphate phosphatase PHOSPHO2: PHOSPHO2 (104294896).
* Pyridoxal => 4-Pyridoxate. Pyridoxal + Oxygen + H2O <=> 4-Pyridoxate + Hydrogen peroxide (R01709, EC 1.2.3.1). Catalysed by aldehyde oxidase: AOX1 (104291037), 104291038.
* Pyridoxine => Pyridoxine phosphate. ATP + Pyridoxine <=> ADP + Pyridoxine phosphate (R01909, EC 2.7.1.35). Catalysed by pyridoxine kinase: PDXK.
* Pyridoxine phosphate => Pyridoxine. Pyridoxine + Orthophosphate <=> Pyridoxine phosphate + H2O (R01911, EC 3.1.3.74). Catalysed by pyridoxal phosphate phosphatase PHOSPHO2: PHOSPHO2.
* Pyridoxamine => Pyridoxamine phosphate. ATP + Pyridoxamine <=> ADP + Pyridoxamine phosphate (R02493, EC 2.7.1.35). Catalysed by pyridoxine kinase: PDXK.
* Pyridoxamine phosphate => Pyridoxamine. Pyridoxamine + Orthophosphate <=> Pyridoxamine phosphate + H2O (R02494, EC 3.1.3.74). Catalysed by pyridoxal phosphate phosphatase PHOSPHO2: PHOSPHO2.
